# GHRH
Organism: Macaca mulatta

Receptors in cell-cell communication lists:
GHRHR: listed by ConnectomeDB2025; inferred from the human pair; PMID 1333056, 7680413
GHSR: listed by ConnectomeDB2025; inferred from the human pair; PMID 19088192